Pathway: Amino sugar and nucleotide sugar metabolism - Corynebacterium matruchotii
KEGG pathway cmat00520
Organism: Corynebacterium matruchotii (Prokaryotes > Bacteria > Actinomycetota > Corynebacterium)
Derived from the reference map by orthology, which does not show that the pathway is active here.
Only part of this genome's gene assignments is listed here.
Class: Metabolism > Glycan biosynthesis and metabolism

UDP-MurNAc biosynthesis, Fru-6P => UDP-MurNAc (module M00995, complete in this genome):
(1) D-Fructose 6-phosphate => D-Glucosamine 6-phosphate. L-Glutamine + D-Fructose 6-phosphate <=> L-Glutamate + D-Glucosamine 6-phosphate (R00768, EC 2.6.1.16). Catalysed by glutamine---fructose-6-phosphate transaminase (isomerizing): glmS (HBA49_03905).
(2) D-Glucosamine 6-phosphate <=> alpha-D-Glucosamine 1-phosphate. alpha-D-Glucosamine 1-phosphate <=> D-Glucosamine 6-phosphate (R02060, EC 5.4.2.10). Catalysed by phosphoglucosamine mutase: HBA49_09390.
(3) alpha-D-Glucosamine 1-phosphate => N-Acetyl-alpha-D-glucosamine 1-phosphate. Acetyl-CoA + alpha-D-Glucosamine 1-phosphate <=> CoA + N-Acetyl-alpha-D-glucosamine 1-phosphate (R05332, EC 2.3.1.157). Catalysed by bifunctional UDP-N-acetylglucosamine pyrophosphorylase / glucosamine-1-phosphate N-acetyltransferase: glmU (HBA49_11025).
(4) N-Acetyl-alpha-D-glucosamine 1-phosphate => UDP-N-acetyl-alpha-D-glucosamine. UTP + N-Acetyl-alpha-D-glucosamine 1-phosphate <=> Diphosphate + UDP-N-acetyl-alpha-D-glucosamine (R00416, EC 2.7.7.23). Catalysed by bifunctional UDP-N-acetylglucosamine pyrophosphorylase / glucosamine-1-phosphate N-acetyltransferase: glmU.
(5) UDP-N-acetyl-alpha-D-glucosamine => UDP-N-acetyl-3-(1-carboxyvinyl)-D-glucosamine. Phosphoenolpyruvate + UDP-N-acetyl-alpha-D-glucosamine <=> UDP-N-acetyl-3-(1-carboxyvinyl)-D-glucosamine + Orthophosphate (R00660, EC 2.5.1.7). Catalysed by UDP-N-acetylglucosamine 1-carboxyvinyltransferase: murA (HBA49_04250).
(6) UDP-N-acetyl-3-(1-carboxyvinyl)-D-glucosamine => UDP-N-acetylmuramate. UDP-N-acetylmuramate + NAD+ <=> UDP-N-acetyl-3-(1-carboxyvinyl)-D-glucosamine + NADH + H+ (R03191, EC 1.3.1.98). Catalysed by UDP-N-acetylmuramate dehydrogenase: HBA49_08285. Alternatively: UDP-N-acetylmuramate + NADP+ <=> UDP-N-acetyl-3-(1-carboxyvinyl)-D-glucosamine + NADPH + H+ (R03192, EC 1.3.1.98). Catalysed by UDP-N-acetylmuramate dehydrogenase: HBA49_08285.

UDP-Glc biosynthesis, Glc => UDP-Glc (module M00549, complete in this genome):
(1) alpha-D-Glucose => alpha-D-Glucose 6-phosphate. ATP + alpha-D-Glucose <=> ADP + alpha-D-Glucose 6-phosphate (R01786, EC 2.7.1.2). Catalysed by glucokinase: HBA49_02475. Alternatively: Polyphosphate + alpha-D-Glucose <=> Polyphosphate + alpha-D-Glucose 6-phosphate (R02189, EC 2.7.1.63). Catalysed by polyphosphate glucokinase: HBA49_01165.
(2) alpha-D-Glucose 6-phosphate <=> D-Glucose 1-phosphate. D-Glucose 1-phosphate <=> alpha-D-Glucose 6-phosphate (R00959, EC 5.4.2.2). Catalysed by phosphoglucomutase: HBA49_04175.
(3) D-Glucose 1-phosphate <=> UDP-glucose. UTP + D-Glucose 1-phosphate <=> Diphosphate + UDP-glucose (R00289, EC 2.7.7.9). Catalysed by UTP--glucose-1-phosphate uridylyltransferase: HBA49_10835.

GDP-Man biosynthesis, Fru-6P => GDP-Man (module M01000, complete in this genome):
(1) D-Fructose 6-phosphate <=> D-Mannose 6-phosphate. D-Mannose 6-phosphate <=> D-Fructose 6-phosphate (R00772, EC 5.3.1.8). Catalysed by mannose-6-phosphate isomerase: manA (HBA49_10020).
(2) D-Mannose 6-phosphate <=> D-Mannose 1-phosphate (R01818, EC 5.4.2.8). Catalysed by phosphomannomutase: HBA49_09730, HBA49_10010.
(3) D-Mannose 1-phosphate <=> GDP-mannose. GTP + D-Mannose 1-phosphate <=> Diphosphate + GDP-mannose (R00885, EC 2.7.7.13). Catalysed by mannose-1-phosphate guanylyltransferase: HBA49_09990.

UDP-Galf biosynthesis, UDP-Glc => UDP-Galf (module M01004, complete in this genome):
(1) UDP-glucose <=> UDP-alpha-D-galactose (R00291, EC 5.1.3.2). Catalysed by UDP-glucose 4-epimerase: galE (HBA49_01245), HBA49_08170, galE (HBA49_08680).
(2) UDP-alpha-D-galactose <=> UDP-alpha-D-galactofuranose (R00505, EC 5.4.99.9). Catalysed by UDP-galactopyranose mutase: glf (HBA49_06025).

Further reactions:
UDP-glucose => UDP-glucuronate. UDP-glucose + H2O + 2 NAD+ <=> UDP-glucuronate + 2 NADH + 2 H+ (R00286, EC 1.1.1.22). Catalysed by UDPglucose 6-dehydrogenase: HBA49_08765.
alpha-D-Galactose => alpha-D-Galactose 1-phosphate. ATP + alpha-D-Galactose <=> ADP + alpha-D-Galactose 1-phosphate (R01092, EC 2.7.1.6). Catalysed by galactokinase: HBA49_02720.
Chitobiose => N-Acetyl-D-glucosamine. Chitobiose + H2O <=> 2 N-Acetyl-D-glucosamine (R00022, EC 3.2.1.52). Catalysed by beta-N-acetylhexosaminidase: HBA49_05805.
alpha-D-Glucose 6-phosphate <=> beta-D-Fructose 6-phosphate (R02740, EC 5.3.1.9). Catalysed by glucose-6-phosphate isomerase: pgi (HBA49_10660).
alpha-D-Glucose 6-phosphate <=> D-Fructose 6-phosphate (R13199, EC 5.3.1.9). Catalysed by glucose-6-phosphate isomerase: pgi.
D-Glucose 1-phosphate <=> ADP-glucose. ATP + D-Glucose 1-phosphate <=> Diphosphate + ADP-glucose (R00948, EC 2.7.7.27). Catalysed by glucose-1-phosphate adenylyltransferase: glgC (HBA49_11530).
D-Glucose 1-phosphate => dTDP-glucose. dTTP + D-Glucose 1-phosphate <=> Diphosphate + dTDP-glucose (R02328, EC 2.7.7.24). Catalysed by glucose-1-phosphate thymidylyltransferase: rfbA (HBA49_08200).
UDP-L-arabinose <=> UDP-L-arabinofuranose (R09009, EC 5.4.99.9). Catalysed by UDP-galactopyranose mutase: glf.
D-Fructose => D-Fructose 6-phosphate. ATP + D-Fructose <=> ADP + D-Fructose 6-phosphate (R00760, EC 2.7.1.4). Catalysed by fructokinase: HBA49_04960.

Modules complete in this genome:
UDP-Glc biosynthesis, Glc => UDP-Glc (M00549)
UDP-GlcNAc biosynthesis, prokaryotes, Fru-6P => UDP-GlcNAc (M00909)
UDP-MurNAc biosynthesis, Fru-6P => UDP-MurNAc (M00995)
UDP-Galf biosynthesis, UDP-Glc => UDP-Galf (M01004)
GDP-Man biosynthesis, Fru-6P => GDP-Man (M01000)
